Pathway: Pyruvate metabolism - Aquihabitans daechungensis
KEGG pathway adae00620
Organism: Aquihabitans daechungensis (Prokaryotes > Bacteria > Actinomycetota > Aquihabitans)
Projected from a reference pathway through KEGG orthologs, so not all of it need apply to this organism.
Only part of this genome's gene assignments is listed here.
Class: Metabolism > Carbohydrate metabolism

[Reactions]
* Pyruvate + Thiamin diphosphate => 2-(alpha-Hydroxyethyl)thiamine diphosphate. Pyruvate + Thiamin diphosphate <=> 2-(alpha-Hydroxyethyl)thiamine diphosphate + CO2 (R00014, EC 1.2.4.1). Catalysed by pyruvate dehydrogenase E1 component: aceE (ACE2AJ_17365).
* 2-(alpha-Hydroxyethyl)thiamine diphosphate + Enzyme N6-(lipoyl)lysine <=> [Dihydrolipoyllysine-residue acetyltransferase] S-acetyldihydrolipoyllysine + Thiamin diphosphate (R03270, EC 1.2.4.1). Catalysed by pyruvate dehydrogenase E1 component: aceE.
* Enzyme N6-(dihydrolipoyl)lysine <=> Enzyme N6-(lipoyl)lysine. Enzyme N6-(dihydrolipoyl)lysine + NAD+ <=> Enzyme N6-(lipoyl)lysine + NADH + H+ (R07618, EC 1.8.1.4). Catalysed by dihydrolipoyl dehydrogenase: lpdA (ACE2AJ_17510).
* Phosphoenolpyruvate => Pyruvate. ATP + Pyruvate <=> ADP + Phosphoenolpyruvate (R00200, EC 2.7.1.40). Catalysed by pyruvate kinase: pyk (ACE2AJ_04050).
* Acetyl-CoA => Acetoacetyl-CoA. 2 Acetyl-CoA <=> CoA + Acetoacetyl-CoA (R00238, EC 2.3.1.9). Catalysed by acetyl-CoA C-acetyltransferase: ACE2AJ_11790, ACE2AJ_17175.
* Acetyl-CoA => alpha-Isopropylmalate. alpha-Isopropylmalate + CoA <=> Acetyl-CoA + 3-Methyl-2-oxobutanoic acid + H2O (R01213, EC 2.3.3.13). Catalysed by 2-isopropylmalate synthase: leuA (ACE2AJ_06475), cimA (ACE2AJ_16680).
* Phosphoenolpyruvate => Pyruvate. Nucleoside triphosphate + Pyruvate <=> NDP + Phosphoenolpyruvate (R02320, EC 2.7.1.40). Catalysed by pyruvate kinase: pyk.
